Pathway: Viral life cycle - HIV-1 - Chryseobacterium glaciei
KEGG pathway chh03250
Organism: Chryseobacterium glaciei (Prokaryotes > Bacteria > Bacteroidota > Chryseobacterium)
Derived from the reference map by orthology, which does not show that the pathway is active here.
Class: Genetic Information Processing > Information processing in viruses

## Genes
A0O34_20625: peptidylprolyl isomerase [K03767; EC 5.2.1.8]
